Pathway: RNA polymerase - Zobellia galactanivorans
KEGG pathway zga03020
Organism: Zobellia galactanivorans (Prokaryotes > Bacteria > Bacteroidota > Zobellia)
Derived from the reference map by orthology, which does not show that the pathway is active here.
Class: Genetic Information Processing > Transcription

Genes
- rpoB (ZOBELLIA_644): DNA-dependent RNA polymerase, beta subunit [K03043; EC 2.7.7.6]
- rpoC (ZOBELLIA_643): DNA-dependent RNA polymerase, beta subunit [K03046; EC 2.7.7.6]
- rpoA (ZOBELLIA_2535): DNA-dependent RNA polymerase, alpha subunit [K03040; EC 2.7.7.6]
